# Ether lipid metabolism - Marinimicrobium sp. C6131
KEGG pathway mke00565
Organism: Marinimicrobium sp. C6131 (Prokaryotes > Bacteria > other Gammaproteobacteria > Marinimicrobium)
Projected from a reference pathway through KEGG orthologs, so not all of it need apply to this organism.
Class: Metabolism > Lipid metabolism

Reactions:
O-1-Alk-1-enyl-2-acyl-sn-glycero-3-phosphoethanolamine => 1-(1-Alkenyl)-sn-glycero-3-phosphoethanolamine. O-1-Alk-1-enyl-2-acyl-sn-glycero-3-phosphoethanolamine + H2O <=> 1-(1-Alkenyl)-sn-glycero-3-phosphoethanolamine + Carboxylate (R07379, EC 3.1.1.4). Catalysed by phospholipase A1/A2: OOT55_17080.
1-Radyl-2-acyl-sn-glycero-3-phosphocholine => 1-Organyl-2-lyso-sn-glycero-3-phosphocholine. 1-Radyl-2-acyl-sn-glycero-3-phosphocholine + H2O <=> 1-Organyl-2-lyso-sn-glycero-3-phosphocholine + Carboxylate (R07387, EC 3.1.1.4). Catalysed by phospholipase A1/A2: OOT55_17080.
